MapMan bin: Secondary metabolism > terpenoids > mevalonate pathway
Species: Helianthus annuus
Database: MapMan bin assignment (PLAZA 5.0)
Identifier: 9.1.1
Parent bin: Secondary metabolism > terpenoids
Child terms with annotated genes: Secondary metabolism > terpenoids > mevalonate pathway > acetyl-CoA C-acyltransferase (3); Secondary metabolism > terpenoids > mevalonate pathway > 3-hydroxy-3-methylglutaryl-CoA synthase (2); Secondary metabolism > terpenoids > mevalonate pathway > 3-hydroxy-3-methylglutaryl-CoA reductase (6); Secondary metabolism > terpenoids > mevalonate pathway > mevalonate kinase (1); Secondary metabolism > terpenoids > mevalonate pathway > phosphomevalonate kinase (2); Secondary metabolism > terpenoids > mevalonate pathway > mevalonate diphosphate decarboxylase (3); Secondary metabolism > terpenoids > mevalonate pathway > isopentenyl diphosphate isomerase (3)

Secondary metabolism > terpenoids > mevalonate pathway > acetyl-CoA C-acyltransferase (3):
HanXRQChr15g0470221, HanXRQChr03g0060191, HanXRQChr11g0329391

Secondary metabolism > terpenoids > mevalonate pathway > 3-hydroxy-3-methylglutaryl-CoA synthase (2):
HanXRQChr06g0165141 HanXRQChr02g0048681

Secondary metabolism > terpenoids > mevalonate pathway > 3-hydroxy-3-methylglutaryl-CoA reductase (6):
- HanXRQChr08g0216801
- HanXRQChr09g0241951
- HanXRQChr15g0484121
- HanXRQChr16g0532181
- HanXRQChr17g0558571
- HanXRQChr17g0558581

Secondary metabolism > terpenoids > mevalonate pathway > mevalonate kinase (1):
- HanXRQChr09g0259671

Secondary metabolism > terpenoids > mevalonate pathway > phosphomevalonate kinase (2):
HanXRQChr06g0175511, HanXRQChr03g0082001

Secondary metabolism > terpenoids > mevalonate pathway > mevalonate diphosphate decarboxylase (3):
- HanXRQChr02g0038371
- HanXRQChr11g0342191
- HanXRQChr15g0478241

Secondary metabolism > terpenoids > mevalonate pathway > isopentenyl diphosphate isomerase (3):
HanXRQChr09g0257801, HanXRQChr09g0257811, HanXRQChr04g0095031
